Carbohydrate-active enzymes of one genome, by CAZy family (locus or protein name [GenBank protein]).
Glycoside Hydrolases (GH) in 61 proteins; GlycosylTransferases (GT) in 102 proteins; Polysaccharide Lyases (PL) in 7 proteins; Carbohydrate Esterases (CE) in 15 proteins; Carbohydrate-Binding Modules (CBM) in 16 proteins

GH2
  Mal15_04320 (Atsa_8) [QEF96404.1]
  Mal15_45360 (CbgA) [QEG00466.1]
GH5
  Mal15_22650 (Celh_1) [QEF98216.1]
  Mal15_22420 [QEF98193.1]
GH10
  Mal15_08840 [QEF96854.1]
  Mal15_20350 (XynA) (fragment) [QEF97989.1]
GH13
  Mal15_22880 (AmS) [QEF98239.1]
  Mal15_25510 (GtfA) [QEF98499.1]
GH16
  Mal15_06480 (BglA) [QEF96620.1]
  Mal15_67660 (CgkA) [QEG02645.1]
GH26
  Mal15_38330 (Celh_2) [QEF99766.1]
GH28
  Mal15_23700 (fragment) [QEF98318.1]
GH29
  Mal15_21320 [QEF98085.1]
  Mal15_20260 [QEF97980.1]
GH33
  Mal15_43950 (Neda_2) [QEG00325.1]
  Mal15_60090 [QEG01928.1]
  Mal15_53870 [QEG01311.1]
  Mal15_18490 (Neda_1) [QEF97804.1]
  Mal15_22450 (Atsa_30) [QEF98196.1]
  Mal15_60190 (Neda_3) [QEG01938.1]
  Mal15_68950 (Nana_2) [QEG02774.1]
GH57
  Mal15_52960 (AmyA) [QEG01220.1]
GH62
  Mal15_34540 (XynC) [QEF99390.1]
GH77
  Mal15_02880 (MalQ) [QEF96261.1]
GH78
  Mal15_45480 [QEG00478.1]
GH78+CBM67
  Mal15_65450 [QEG02424.1]
GH88
  Mal15_65330 (UgL) [QEG02412.1]
GH109
  Mal15_09190 (Naga_1) [QEF96889.1]
GH117
  Mal15_23780 [QEF98326.1]
  Mal15_67550 [QEG02634.1]
GH130
  Mal15_14100 [QEF97370.1]
  Mal15_14080 [QEF97368.1]
GH141
  Mal15_23800 [QEF98328.1]
  Mal15_68560 [QEG02735.1]
GH165
  Mal15_47890 (fragment) [QEG00717.1]
GH168
  Mal15_25930 [QEF98541.1]
GH177
  Mal15_31800 (IdhA) (fragment) [QEF99120.1]
  Mal15_23050 (Iolg_4) [QEF98256.1]
  Mal15_67890 (Iolg_21) [QEG02668.1]
  Mal15_67020 (Naga_5) [QEG02581.1]
  Mal15_31870 (Iolg_9) [QEF99127.1]
  Mal15_38890 (Iolg_12) [QEF99822.1]
GH186
  Mal15_04690 (MdoG) [QEF96441.1]
GH195
  Mal15_00420 [QEF96016.1]
GHnc
  Mal15_03340 [QEF96307.1]
  Mal15_69870 [QEG02866.1]
  Mal15_27370 [QEF98682.1]
  Mal15_45220 [QEG00452.1]
  Mal15_42410 (XynB) [QEG00172.1]
  Mal15_63170 [QEG02231.1]
  Mal15_41030 [QEG00035.1]
  Mal15_46580 [QEG00587.1]
GT1
  Mal15_25380 [QEF98486.1]
  Mal15_30310 [QEF98973.1]
GT2
  Mal15_62980 (Hyad_2) [QEG02213.1]
  Mal15_37200 (Icaa_1) [QEF99654.1]
  Mal15_16510 (Epse_2) [QEF97610.1]
  Mal15_69330 (Wfgd_3) [QEG02812.1]
  Mal15_35470 [QEF99482.1]
  Mal15_51250 (Kfoc_1) [QEG01049.1]
  Mal15_34350 (Epse_5) [QEF99371.1]
  Mal15_37100 (Epse_8) [QEF99644.1]
  Mal15_66470 (Arnc_5) [QEG02526.1]
  Mal15_37950 [QEF99729.1]
  Mal15_62960 (Wfgd_2) [QEG02211.1]
  Mal15_17400 [QEF97698.1]
  Mal15_69360 [QEG02815.1]
  Mal15_20900 (CrtQ) [QEF98043.1]
  Mal15_35350 [QEF99470.1]
  Mal15_41210 [QEG00053.1]
  Mal15_13870 (Arnc_1) [QEF97347.1]
  Mal15_25270 (Arnc_2) [QEF98475.1]
  Mal15_59820 (Arnc_4) [QEG01901.1]
  Mal15_56920 (Kfoc_2) [QEG01614.1]
  Mal15_38320 (AcsaB) [QEF99765.1]
  Mal15_35400 [QEF99475.1]
  Mal15_62820 (Wfgd_1) [QEG02197.1]
  Mal15_35410 (Epse_7) [QEF99476.1]
  Mal15_21160 [QEF98069.1]
  Mal15_62790 (Epsh_2) [QEG02194.1]
  Mal15_04670 (OpgH) [QEF96439.1]
  Mal15_59810 (CsbB) [QEG01900.1]
  Mal15_51320 [QEG01056.1]
  Mal15_62720 (Icaa_2) [QEG02187.1]
  Mal15_59380 [QEG01857.1]
  Mal15_37110 (Hyad_1) [QEF99645.1]
  Mal15_37040 (Arnc_3) [QEF99638.1]
  Mal15_48920 [QEG00816.1]
  Mal15_28660 [QEF98809.1]
  Mal15_37000 (Epsh_1) [QEF99634.1]
GT4
  Mal15_62730 [QEG02188.1]
  Mal15_35610 [QEF99496.1]
  Mal15_09650 (Tuac_1) [QEF96935.1]
  Mal15_36790 (Tuac_2) [QEF99613.1]
  Mal15_61980 (Epsd_4) [QEG02115.1]
  Mal15_58360 (MgtA) [QEG01757.1]
  Mal15_51340 (Kane_2) [QEG01058.1]
  Mal15_27780 (TuaH) (fragment) [QEF98723.1]
  Mal15_14090 (Pimb_1) [QEF97369.1]
  Mal15_27770 (PglJ) [QEF98722.1]
  Mal15_35380 (Kane_1) [QEF99473.1]
  Mal15_51270 (Msha_6) [QEG01051.1]
  Mal15_51300 (Msha_7) [QEG01054.1]
  Mal15_45650 (Pimb_3) [QEG00495.1]
  Mal15_27810 (Pimb_2) [QEF98726.1]
  Mal15_51280 [QEG01052.1]
  Mal15_22890 (Mfpsa_1) [QEF98240.1]
  Mal15_17430 [QEF97701.1]
  Mal15_35510 (Msha_2) [QEF99486.1]
  Mal15_69370 (Glga_2) [QEG02816.1]
  Mal15_27740 (Epsd_2) [QEF98719.1]
  Mal15_17420 (Epsd_1) [QEF97700.1]
  Mal15_62800 (Msha_8) [QEG02195.1]
  Mal15_50380 [QEG00962.1]
  Mal15_27750 (Epsd_3) [QEF98720.1]
  Mal15_43460 (CotsA) [QEG00276.1]
  Mal15_36400 (Msha_3) [QEF99575.1]
  Mal15_51240 (Msha_5) [QEG01048.1]
  Mal15_36850 (Tuac_3) [QEF99619.1]
  Mal15_62740 (Tuac_4) [QEG02189.1]
  Mal15_36900 [QEF99624.1]
  Mal15_62770 (Kane_3) [QEG02192.1]
  Mal15_50400 [QEG00964.1]
  Mal15_27760 (KanF) [QEF98721.1]
  Mal15_08090 (PimC) [QEF96779.1]
  Mal15_10360 (Epsf_1) [QEF97006.1]
  Mal15_31020 (PglH) [QEF99043.1]
GT5
  Mal15_52940 (Glga_1) [QEG01218.1]
GT8
  Mal15_70080 (Gspa_2) [QEG02887.1]
  Mal15_62970 (Gspa_1) [QEG02212.1]
GT9
  Mal15_52440 (RfaC) [QEG01168.1]
GT12
  Mal15_64450 [QEG02358.1]
  Mal15_64440 [QEG02357.1]
GT19
  Mal15_63810 [QEG02295.1]
GT25
  Mal15_64430 [QEG02356.1]
GT26
  Mal15_50890 (Taga_1) [QEG01013.1]
  Mal15_59050 (Taga_2) [QEG01824.1]
GT30
  Mal15_09330 (WaaA) [QEF96903.1]
GT35
  Mal15_62290 (GlgP) [QEG02146.1]
  Mal15_25520 (Malp_2) [QEF98500.1]
  Mal15_14240 (Malp_1) (fragment) [QEF97384.1]
GT41
  Mal15_27320 (Yrrb_1) [QEF98677.1]
GT75
  Mal15_35480 [QEF99483.1]
GT81
  Mal15_25500 (GpgS) [QEF98498.1]
GT121
  Mal15_50430 [QEG00967.1]
GTnc
  Mal15_59790 [QEG01898.1]
  Mal15_37190 [QEF99653.1]
  Mal15_35440 [QEF99479.1]
  Mal15_51230 [QEG01047.1]
  Mal15_36860 [QEF99620.1]
  Mal15_34720 [QEF99408.1]
  Mal15_35420 (Mfpsa_2) [QEF99477.1]
  Mal15_36780 (Msha_4) [QEF99612.1]
  Mal15_35370 (Msha_1) [QEF99472.1]
PL1
  Mal15_17820 [QEF97738.1]
PL9
  Mal15_23470 (fragment) [QEF98296.1]
PL10
  Mal15_39760 [QEF99909.1]
  Mal15_45320 [QEG00462.1]
PL12
  Mal15_36840 [QEF99618.1]
PL14
  Mal15_04940 [QEF96466.1]
PL22
  Mal15_23540 [QEF98302.1]
CE6
  Mal15_46880 (Atsa_66) [QEG00617.1]
CE9
  Mal15_50590 (Naga_3) (fragment) [QEG00983.1]
CE11
  Mal15_17530 (LpxC) [QEF97710.1]
CE12
  Mal15_12940 (RhgT) [QEF97255.1]
CE14
  Mal15_21310 [QEF98084.1]
CE15
  Mal15_68190 [QEG02698.1]
  Mal15_63110 [QEG02225.1]
CE15+GH10
  Mal15_45350 (XylI) [QEG00465.1]
CE19
  Mal15_44720 (Atsa_61) [QEG00402.1]
  Mal15_09390 [QEF96909.1]
CE20
  Mal15_41260 [QEG00058.1]
  Mal15_27000 [QEF98645.1]
CEnc
  Mal15_22780 [QEF98229.1]
CEnc+CBM48+CEnc+CE6
  Mal15_20360 [QEF97990.1]
CBM38
  Mal15_23560 [QEF98304.1]
  Mal15_17270 [QEF97685.1]
CBM38+GH32
  Mal15_44570 (SacC) [QEG00387.1]
CBM47
  Mal15_53100 [QEG01234.1]
CBM48
  Mal15_44070 (Bcp_2) [QEG00337.1]
CBM48+GH13
  Mal15_62300 (Glgx_3) [QEG02147.1]
  Mal15_45670 (TreZ) [QEG00497.1]
  Mal15_26870 (Glgx_2) [QEF98632.1]
  Mal15_63150 (Glgb_3) [QEG02229.1]
  Mal15_33400 (Glgb_2) [QEF99278.1]
  Mal15_13960 (Glgx_1) [QEF97356.1]
  Mal15_29240 (Glgb_1) [QEF98867.1]
CBM60
  Mal15_69350 (Gdhb_2) [QEG02814.1]
CBMnc
  Mal15_68750 [QEG02754.1]

The entry described above is Planctomycetota bacterium Mal15.